A KEGG organism pathway
Organism: Sulfitobacter rhodophyticola (Prokaryotes > Bacteria > Alphaproteobacteria > Sulfitobacter)
Derived from the reference map by orthology, which does not show that the pathway is active here.
Only part of this genome's gene assignments is listed here.

Reactions
- Nicotinate D-ribonucleotide <=> Nicotinate. Nicotinate D-ribonucleotide + Diphosphate + ADP + Orthophosphate <=> Nicotinate + 5-Phospho-alpha-D-ribose 1-diphosphate + ATP + H2O + H+ (R01724, EC 6.3.4.21). Catalysed by nicotinate phosphoribosyltransferase: pncB (AB4X18_16095).
- Nicotinate D-ribonucleoside <=> Nicotinate. Nicotinate D-ribonucleoside + Orthophosphate <=> Nicotinate + alpha-D-Ribose 1-phosphate + H+ (R02295, EC 2.4.2.1). Catalysed by purine-nucleoside phosphorylase: deoD (AB4X18_10270).
- Deamino-NAD+ => Nicotinate D-ribonucleotide. Deamino-NAD+ + H2O <=> AMP + Nicotinate D-ribonucleotide (R03004, EC 3.6.1.9). Catalysed by nucleoside triphosphate diphosphatase: mazG (AB4X18_06045).
- NAD+ => Nicotinamide D-ribonucleotide. NAD+ + H2O <=> AMP + Nicotinamide D-ribonucleotide (R00103, EC 3.6.1.9). Catalysed by nucleoside triphosphate diphosphatase: mazG.
- Nicotinamide-beta-riboside <=> Nicotinamide. Nicotinamide-beta-riboside + Orthophosphate <=> Nicotinamide + alpha-D-Ribose 1-phosphate (R02294, EC 2.4.2.1). Catalysed by purine-nucleoside phosphorylase: deoD.

Name of this pathway: Nicotinate and nicotinamide metabolism - Sulfitobacter rhodophyticola
KEGG pathway srhd00760
Class: Metabolism > Metabolism of cofactors and vitamins
